Pathway: Phosphatidylinositol signaling system - Pectinophora gossypiella (pink bollworm)
KEGG pathway pgw04070
Organism: Pectinophora gossypiella (pink bollworm) (Eukaryotes > Animals > Insects > Lepidoptera)
Projected from a reference pathway through KEGG orthologs, so not all of it need apply to this organism.
Class: Environmental Information Processing > Signal transduction

Reactions
  1D-myo-Inositol 3-phosphate => myo-Inositol. 1D-myo-Inositol 3-phosphate + H2O <=> myo-Inositol + Orthophosphate (R01187, EC 3.1.3.25). Catalysed by myo-inositol-1(or 4)-monophosphatase: 126368974.
  myo-Inositol + CDP-diacylglycerol => 1-Phosphatidyl-D-myo-inositol. CDP-diacylglycerol + myo-Inositol <=> CMP + 1-Phosphatidyl-D-myo-inositol (R01802, EC 2.7.8.11). Catalysed by CDP-diacylglycerol--inositol 3-phosphatidyltransferase: Pis (126376125).
  1-Phosphatidyl-D-myo-inositol => 1,2-Diacyl-sn-glycerol + Inositol 1-phosphate. 1-Phosphatidyl-D-myo-inositol + H2O <=> Inositol 1-phosphate + 1,2-Diacyl-sn-glycerol (R03332, EC 3.1.4.11). Catalysed by phosphatidylinositol phospholipase C, gamma-1: sl (126380025); phosphatidylinositol phospholipase C, beta: Plc21C (126368156), norpA (126373075); phosphatidylinositol phospholipase C, epsilon: 126379030.
  Inositol 1-phosphate => myo-Inositol. Inositol 1-phosphate + H2O <=> myo-Inositol + Orthophosphate (R01185, EC 3.1.3.25). Catalysed by myo-inositol-1(or 4)-monophosphatase: 126368974.
  1,2-Diacyl-sn-glycerol => Phosphatidate. ATP + 1,2-Diacyl-sn-glycerol <=> ADP + Phosphatidate (R02240, EC 2.7.1.107). Catalysed by diacylglycerol kinase (ATP): rdgA (126366447), Dgkepsilon (126369035), 126370037, Dgk (126378352), 126382060.
  Phosphatidate => CDP-diacylglycerol. CTP + Phosphatidate <=> Diphosphate + CDP-diacylglycerol (R01799, EC 2.7.7.41). Catalysed by phosphatidate cytidylyltransferase: Cds (126367051).
  1-Phosphatidyl-D-myo-inositol => 1-Phosphatidyl-1D-myo-inositol 4-phosphate. ATP + 1-Phosphatidyl-D-myo-inositol <=> ADP + 1-Phosphatidyl-1D-myo-inositol 4-phosphate (R03361, EC 2.7.1.67). Catalysed by phosphatidylinositol 4-kinase A: Pi4KIIIalpha (126376336); phosphatidylinositol 4-kinase type 2: Pi4KIIalpha (126380343); phosphatidylinositol 4-kinase B: fwd (126369615).
  1-Phosphatidyl-1D-myo-inositol 4-phosphate => 1-Phosphatidyl-D-myo-inositol 4,5-bisphosphate. ATP + 1-Phosphatidyl-1D-myo-inositol 4-phosphate <=> ADP + 1-Phosphatidyl-D-myo-inositol 4,5-bisphosphate (R03469, EC 2.7.1.68). Catalysed by 1-phosphatidylinositol-4-phosphate 5-kinase: PIP5K59B (126378351).
  1-Phosphatidyl-D-myo-inositol 4,5-bisphosphate => D-myo-Inositol 1,4,5-trisphosphate + 1,2-Diacyl-sn-glycerol. 1-Phosphatidyl-D-myo-inositol 4,5-bisphosphate + H2O <=> D-myo-Inositol 1,4,5-trisphosphate + 1,2-Diacyl-sn-glycerol (R03435, EC 3.1.4.11). Catalysed by phosphatidylinositol phospholipase C, gamma-1: sl; phosphatidylinositol phospholipase C, beta: Plc21C, norpA; phosphatidylinositol phospholipase C, epsilon: 126379030.
  D-myo-Inositol 1,4,5-trisphosphate => 1D-myo-Inositol 1,4-bisphosphate. D-myo-Inositol 1,4,5-trisphosphate + H2O <=> 1D-myo-Inositol 1,4-bisphosphate + Orthophosphate (R03394, EC 3.1.3.56). Catalysed by inositol polyphosphate 5-phosphatase INPP5A: 5PtaseI (126377026).
  1D-myo-Inositol 1,4-bisphosphate => myo-Inositol 4-phosphate. 1D-myo-Inositol 1,3,4-trisphosphate + H2O <=> D-myo-Inositol 3,4-bisphosphate + Orthophosphate (R03427, EC 3.1.3.57). Catalysed by inositol polyphosphate 1-phosphatase: Ipp (126369528).
  myo-Inositol 4-phosphate => myo-Inositol. myo-Inositol 4-phosphate + H2O <=> myo-Inositol + Orthophosphate (R01186, EC 3.1.3.25). Catalysed by myo-inositol-1(or 4)-monophosphatase: 126368974.
  D-myo-Inositol 1,4,5-trisphosphate => 1D-myo-Inositol 1,3,4,5-tetrakisphosphate. ATP + D-myo-Inositol 1,4,5-trisphosphate <=> ADP + 1D-myo-Inositol 1,3,4,5-tetrakisphosphate (R03433, EC 2.7.1.127). Catalysed by 1D-myo-inositol-triphosphate 3-kinase: IP3K1 (126367912).
  1D-myo-Inositol 1,3,4,5-tetrakisphosphate => 1D-myo-Inositol 1,3,4-trisphosphate. 1D-myo-Inositol 1,3,4,5-tetrakisphosphate + H2O <=> 1D-myo-Inositol 1,3,4-trisphosphate + Orthophosphate (R03430, EC 3.1.3.56). Catalysed by inositol polyphosphate 5-phosphatase INPP5A: 5PtaseI.
  1D-myo-Inositol 1,3,4-trisphosphate => D-myo-Inositol 3,4-bisphosphate. 1D-myo-Inositol 1,4-bisphosphate + H2O <=> myo-Inositol 4-phosphate + Orthophosphate (R03393, EC 3.1.3.57). Catalysed by inositol polyphosphate 1-phosphatase: Ipp.
  1D-myo-Inositol 1,3,4-trisphosphate => 1D-myo-Inositol 1,3,4,6-tetrakisphosphate. ATP + 1D-myo-Inositol 1,3,4-trisphosphate <=> ADP + 1D-myo-Inositol 1,3,4,6-tetrakisphosphate (R03429, EC 2.7.1.159). Catalysed by inositol-1,3,4-trisphosphate 5/6-kinase / inositol-tetrakisphosphate 1-kinase: 126373014.
  1D-myo-Inositol 1,3,4,6-tetrakisphosphate => 1D-myo-Inositol 1,3,4,5,6-pentakisphosphate. ATP + 1D-myo-Inositol 1,3,4,6-tetrakisphosphate <=> ADP + 1D-myo-Inositol 1,3,4,5,6-pentakisphosphate (R03478, EC 2.7.1.140). Catalysed by inositol-polyphosphate multikinase: Ipk2 (126373831).
  1D-myo-Inositol 1,3,4,5,6-pentakisphosphate => Phytic acid. Phytic acid + ADP <=> 1D-myo-Inositol 1,3,4,5,6-pentakisphosphate + ATP (R05202, EC 2.7.1.158). Catalysed by inositol-pentakisphosphate 2-kinase: 126373793.
  Phytic acid => 1-Diphosinositol pentakisphosphate. ATP + Phytic acid <=> ADP + 1-Diphosinositol pentakisphosphate (R05799, EC 2.7.4.24). Catalysed by inositol-hexakisphosphate/diphosphoinositol-pentakisphosphate 1-kinase: l(1)G0196 (126367744).
  1-Diphosinositol pentakisphosphate => 1D-myo-Inositol 1,5-bis(diphosphate) 2,3,4,6-tetrakisphosphate. ATP + 1-Diphosinositol pentakisphosphate <=> ADP + 1D-myo-Inositol 1,5-bis(diphosphate) 2,3,4,6-tetrakisphosphate (R10548, EC 2.7.4.21). Catalysed by inositol-hexakisphosphate 5-kinase: Ip6k (126371834).
  Phytic acid => 5-PP-InsP5. ATP + Phytic acid <=> ADP + 5-PP-InsP5 (R09087, EC 2.7.4.21). Catalysed by inositol-hexakisphosphate 5-kinase: Ip6k.
  5-PP-InsP5 => 1D-myo-Inositol 1,5-bis(diphosphate) 2,3,4,6-tetrakisphosphate. ATP + 5-PP-InsP5 <=> ADP + 1D-myo-Inositol 1,5-bis(diphosphate) 2,3,4,6-tetrakisphosphate (R08964, EC 2.7.4.24). Catalysed by inositol-hexakisphosphate/diphosphoinositol-pentakisphosphate 1-kinase: l(1)G0196.
  1D-myo-Inositol 1,3,4-trisphosphate => D-myo-Inositol 1,3-bisphosphate. 1D-myo-Inositol 1,3,4-trisphosphate + H2O <=> D-myo-Inositol 1,3-bisphosphate + Orthophosphate (R10950, EC 3.1.3.66). Catalysed by inositol polyphosphate-4-phosphatase: 126380068.
  1D-myo-Inositol 1,3,4,5-tetrakisphosphate => 1D-myo-Inositol 1,3,4,5,6-pentakisphosphate. ATP + 1D-myo-Inositol 1,3,4,5-tetrakisphosphate <=> ADP + 1D-myo-Inositol 1,3,4,5,6-pentakisphosphate (R10953, EC 2.7.1.151). Catalysed by inositol-polyphosphate multikinase: Ipk2.
  D-myo-Inositol 1,4,5-trisphosphate => 1D-myo-Inositol 1,4,5,6-tetrakisphosphate. ATP + D-myo-Inositol 1,4,5-trisphosphate <=> ADP + 1D-myo-Inositol 1,4,5,6-tetrakisphosphate (R05800, EC 2.7.1.151). Catalysed by inositol-polyphosphate multikinase: Ipk2.
  1D-myo-Inositol 1,4,5,6-tetrakisphosphate => 1D-myo-Inositol 1,3,4,5,6-pentakisphosphate. ATP + 1D-myo-Inositol 1,4,5,6-tetrakisphosphate <=> ADP + 1D-myo-Inositol 1,3,4,5,6-pentakisphosphate (R05801, EC 2.7.1.151). Catalysed by inositol-polyphosphate multikinase: Ipk2.
  1-Phosphatidyl-D-myo-inositol 4,5-bisphosphate => 1-Phosphatidyl-1D-myo-inositol 4-phosphate. 1-Phosphatidyl-D-myo-inositol 4,5-bisphosphate + H2O <=> 1-Phosphatidyl-1D-myo-inositol 4-phosphate + Orthophosphate (R04404, EC 3.1.3.36). Catalysed by inositol polyphosphate 5-phosphatase INPP5B/F: Ocrl (126370136); inositol polyphosphate 5-phosphatase INPP5E: INPP5E (126368879); synaptojanin: Synj (126368557).
  1-Phosphatidyl-1D-myo-inositol 4-phosphate => 1-Phosphatidyl-1D-myo-inositol 3,4-bisphosphate. ATP + 1-Phosphatidyl-1D-myo-inositol 4-phosphate <=> ADP + 1-Phosphatidyl-1D-myo-inositol 3,4-bisphosphate (R05795, EC 2.7.1.154). Catalysed by phosphatidylinositol-4-phosphate 3-kinase: Pi3K68D (126366186); phosphoinositide-3-kinase regulatory subunit alpha/beta/delta: Pi3K21B (126368434).
  1-Phosphatidyl-1D-myo-inositol 3,4-bisphosphate => 1-Phosphatidyl-1D-myo-inositol 3-phosphate. D-myo-Inositol 3,4-bisphosphate + H2O <=> 1D-myo-Inositol 3-phosphate + Orthophosphate (R04372, EC 3.1.3.66). Catalysed by inositol polyphosphate-4-phosphatase: 126380068.
  1-Phosphatidyl-1D-myo-inositol 3-phosphate => 1-Phosphatidyl-D-myo-inositol. 1-Phosphatidyl-1D-myo-inositol 3-phosphate + H2O <=> 1-Phosphatidyl-D-myo-inositol + Orthophosphate (R03363, EC 3.1.3.67). Catalysed by phosphatidylinositol-3,4,5-trisphosphate 3-phosphatase and dual-specificity protein phosphatase PTEN: Pten (126373961).
  1-Phosphatidyl-D-myo-inositol => 1-Phosphatidyl-1D-myo-inositol 3-phosphate. ATP + 1-Phosphatidyl-D-myo-inositol <=> ADP + 1-Phosphatidyl-1D-myo-inositol 3-phosphate (R03362, EC 2.7.1.137, 2.7.1.154). Catalysed by phosphatidylinositol 3-kinase: Pi3K59F (126370848); phosphatidylinositol-4-phosphate 3-kinase: Pi3K68D; phosphoinositide-3-kinase regulatory subunit alpha/beta/delta: Pi3K21B.
  1-Phosphatidyl-1D-myo-inositol 3-phosphate => 1-Phosphatidyl-1D-myo-inositol 3,5-bisphosphate. ATP + 1-Phosphatidyl-1D-myo-inositol 3-phosphate <=> ADP + 1-Phosphatidyl-1D-myo-inositol 3,5-bisphosphate (R05802, EC 2.7.1.150). Catalysed by 1-phosphatidylinositol-3-phosphate 5-kinase: fab1 (126372582).
  1-Phosphatidyl-1D-myo-inositol 3,5-bisphosphate => 1-Phosphatidyl-1D-myo-inositol 5-phosphate. 1-Phosphatidyl-1D-myo-inositol 3,5-bisphosphate + H2O <=> 1-Phosphatidyl-1D-myo-inositol 5-phosphate + Orthophosphate (R10928, EC 3.1.3.95). Catalysed by myotubularin-related protein 1/2: mtm (126381352); myotubularin-related protein 3/4: 126375859; myotubularin-related protein 6/7/8: Mtmr6 (126375472).
  1-Phosphatidyl-1D-myo-inositol 5-phosphate => 1-Phosphatidyl-D-myo-inositol 4,5-bisphosphate. ATP + 1-Phosphatidyl-1D-myo-inositol 5-phosphate <=> ADP + 1-Phosphatidyl-D-myo-inositol 4,5-bisphosphate (R05803, EC 2.7.1.149). Catalysed by 1-phosphatidylinositol-5-phosphate 4-kinase: PIP4K (126370560).
  1-Phosphatidyl-D-myo-inositol 4,5-bisphosphate => Phosphatidylinositol-3,4,5-trisphosphate. ATP + 1-Phosphatidyl-D-myo-inositol 4,5-bisphosphate <=> ADP + Phosphatidylinositol-3,4,5-trisphosphate (R04545, EC 2.7.1.153). Catalysed by phosphatidylinositol-4,5-bisphosphate 3-kinase catalytic subunit alpha/beta/delta: Pi3K92E (126367300); phosphoinositide-3-kinase regulatory subunit alpha/beta/delta: Pi3K21B.
  Phosphatidylinositol-3,4,5-trisphosphate => 1-Phosphatidyl-D-myo-inositol 4,5-bisphosphate. Phosphatidylinositol-3,4,5-trisphosphate + H2O <=> 1-Phosphatidyl-D-myo-inositol 4,5-bisphosphate + Orthophosphate (R04513, EC 3.1.3.67). Catalysed by phosphatidylinositol-3,4,5-trisphosphate 3-phosphatase and dual-specificity protein phosphatase PTEN: Pten.
  1-Phosphatidyl-D-myo-inositol 4,5-bisphosphate => 1-Phosphatidyl-1D-myo-inositol 5-phosphate. 1-Phosphatidyl-D-myo-inositol 4,5-bisphosphate + H2O <=> 1-Phosphatidyl-1D-myo-inositol 5-phosphate + Orthophosphate (R08981, EC 3.1.3.78). Catalysed by phosphatidylinositol-4,5-bisphosphate 4-phosphatase: 126372376.
  Phosphatidylinositol-3,4,5-trisphosphate => 1-Phosphatidyl-1D-myo-inositol 3,4-bisphosphate. Phosphatidylinositol-3,4,5-trisphosphate + H2O <=> 1-Phosphatidyl-1D-myo-inositol 3,4-bisphosphate + Orthophosphate (R09827, EC 3.1.3.36). Catalysed by inositol polyphosphate 5-phosphatase INPP5B/F: Ocrl; inositol polyphosphate 5-phosphatase INPP5E: INPP5E; synaptojanin: Synj.
  1-Phosphatidyl-1D-myo-inositol 4-phosphate => 1,2-Diacyl-sn-glycerol + 1D-myo-Inositol 1,4-bisphosphate. 1-Phosphatidyl-1D-myo-inositol 4-phosphate + H2O <=> 1D-myo-Inositol 1,4-bisphosphate + 1,2-Diacyl-sn-glycerol (R10952, EC 3.1.4.11). Catalysed by phosphatidylinositol phospholipase C, gamma-1: sl; phosphatidylinositol phospholipase C, beta: Plc21C, norpA; phosphatidylinositol phospholipase C, epsilon: 126379030.
  1-Phosphatidyl-1D-myo-inositol 4-phosphate => 1-Phosphatidyl-D-myo-inositol. 1-Phosphatidyl-1D-myo-inositol 4-phosphate + H2O <=> 1-Phosphatidyl-D-myo-inositol + Orthophosphate (R11680, EC 3.1.3.-). Catalysed by phosphatidylinositol 4-phosphatase: Sac1 (126376538); phosphatidylinositol 4-phosphatase: sp3 (126376996).
  1-Phosphatidyl-D-myo-inositol => 1-Phosphatidyl-1D-myo-inositol 5-phosphate. ATP + 1-Phosphatidyl-D-myo-inositol <=> ADP + 1-Phosphatidyl-1D-myo-inositol 5-phosphate (R10951, EC 2.7.1.150). Catalysed by 1-phosphatidylinositol-3-phosphate 5-kinase: fab1.

Other genes on the map
  IP3K2 (126373312): inositol-trisphosphate 3-kinase
  126372525: putative inositol monophosphatase 3 [K15759; EC 3.1.3.7]
  Itpr (126377795): inositol 1,4,5-trisphosphate receptor isoform X1 [K04958]
  Pkc53E (126371708): protein kinase C, brain isozyme [K02677; EC 2.7.11.13]
